Organism: Paenibacillus contaminans. Proteins placed by automatic annotation (unreviewed entries).

Member: glucosamine-1-phosphate N-acetyltransferase (EC 2.3.1.157); UDP-N-acetylglucosamine diphosphorylase (EC 2.7.7.23). Genes: glmU (DQG23_40980, A0A329LMR3)
  alpha-D-glucosamine 1-phosphate + acetyl-CoA = N-acetyl-alpha-D-glucosamine 1-phosphate + CoA + H(+) [RHEA:13725]
  N-acetyl-alpha-D-glucosamine 1-phosphate + UTP + H(+) = UDP-N-acetyl-alpha-D-glucosamine + diphosphate [RHEA:13509]

Pathway: LPS lipid A biosynthesis (bacterial outer membrane biogenesis) in Paenibacillus contaminans.
